KBase model GCF_000015225.1: Vitamin B6 metabolism
Organism: Thermofilum pendens Hrk 5
3 reactions and 2 genes.
The model file names no subsystems; reactions are grouped by the subsystem or pathway that their identifiers have in BiGG, VMH, KEGG or MetaCyc, so a group may be only a fragment of its pathway.

1. D-erythrose 4-phosphate:NAD+ oxidoreductase (rxn01331_c0), EC 1.2.1.72
   H2O + NAD + D-Erythrose4-phosphate => NADH + 2 H+ + 4-Phosphoerythronate  (cytosol)
   Genes: gap

2. O-Phospho-4-hydroxy-L-threonine phospho-lyase (adding water) (rxn03446_c0), EC 4.2.3.1
   H2O + 4-(Phosphonooxy)-threonine => Phosphate + 4-Hydroxy-L-threonine  (cytosol)
   Genes: TPEN_RS07865

3. Pyridoxal 5-phosphate synthase (rxn05144_c0)
   L-Glutamine + Glyceraldehyde3-phosphate + D-Ribulose5-phosphate => 3 H2O + Phosphate + Pyridoxal phosphate + L-Glutamate + H+  (cytosol)